Pnalgiovense (Penicillium-GEMs), a genome-scale metabolic model of Penicillium nalgiovense: subsystems with one or two reactions (part 1 of 4)
The model file names no subsystems; reactions are grouped by the subsystem or pathway that their identifiers have in BiGG, VMH, KEGG or MetaCyc, so a group may be only a fragment of its pathway.

methyl phomopsenoate biosynthesis
- geranylgeranyl diphosphate => diphosphate + phomopsene in the CCO-CYTOSOL. no name ENZRXN-24210, encoded by unknown gene.
- phomopsene => methyl phomopsenoate in the CCO-CYTOSOL. no name RXN-17086, encoded by unknown gene.

Thiamine metabolism
- thiamine diphosphate + H2O <=> thiamine phosphate + phosphate + H+ in the CCO-CYTOSOL. no name ENZRXN0-4981, encoded by PENSP3T00000010131.

sucrose degradation V (sucrose alpha-glucosidase)
- D-glyceraldehyde + ATP => D-glyceraldehyde 3-phosphate + ADP + H+ in the CCO-CYTOSOL. no name TRIOKINASE-RXN, encoded by PENSP3T00000007587.

glycerol degradation I
- glycerol + ATP => H+ + ADP + sn-glycerol 3-phosphate in the CCO-CYTOSOL. no name ENZRXN-2804, encoded by PENSP3T00000007336 or PENSP3T00000010515.

stipitatate biosynthesis
- oxygen + (2R,6Z)-2-hydroxy-6-(hydroxymethylidene)-2,5-dimethylcyclohex-4-ene-1,3-dione + 2-oxoglutarate => stipitaldehyde + succinate + H2O + CO2 in the CCO-CYTOSOL. no name ENZRXN-23995, encoded by PENSP3T00000000048.
- oxygen + NADPH + stipitaldehyde + H+ => NADP+ + 1,6,8-trihydroxy-1H,3H-cyclohepta[c]furan-5-one + H2O in the CCO-CYTOSOL. no name ENZRXN-23996, encoded by PENSP3T00000004538 or PENSP3T00000011242.

tRNA-uridine 2-thiolation (mammalian mitochondria)
- H2O + a 5,10-methylene-tetrahydrofolate + an oxidized electron acceptor + a uridine in tRNA + GTP + taurine <=> GDP + a 7,8-dihydrofolate + a reduced electron acceptor + a 5-taurinomethyluridine in tRNA + phosphate + 2 H+ in the CCO-CYTOSOL. no name ENZRXN-23989, encoded by (PENSP3T00000008695) and (PENSP3T00000011902).

L-arginine degradation IV (arginine decarboxylase/agmatine deiminase pathway)
- H2O + agmatine => ammonium + N-carbamoylputrescine in the CCO-CYTOSOL. no name ENZRXN-20345, encoded by PENSP3T00000004122 or PENSP3T00000006841 or PENSP3T00000008031.

2-methylcitrate cycle I
- (2S,3S)-2-methylcitrate => cis-2-methylaconitate + H2O in the CCO-CYTOSOL. no name ENZRXN0-1501, encoded by PENSP3T00000006624.

Novobiocin biosynthesis
- oxygen + 3-dimethylallyl-4-hydroxyphenylpyruvate => CO2 + 3-dimethylallyl-4-hydroxymandelate in the CCO-CYTOSOL. no name ENZRXN-21871, encoded by PENSP3T00000002997 or PENSP3T00000007422 or PENSP3T00000007508.
- 3-dimethylallyl-4-hydroxymandelate + oxygen => H2O + CO2 + 3-dimethylallyl-4-hydroxybenzoate in the CCO-CYTOSOL. no name ENZRXN-21872, encoded by PENSP3T00000002997 or PENSP3T00000007422 or PENSP3T00000007508.

dolichol and dolichyl phosphate biosynthesis
- (2E,6E)-farnesyl diphosphate + 13 isopentenyl diphosphate => di-trans, poly-cis-polyprenyl diphosphate (C80) + 13 diphosphate in the CCO-CYTOSOL. (2E,6E)-farnesyl diphosphate di-trans,poly-cis-polyprenyl diphosphate synthase, encoded by PENSP3T00000009829 and PENSP3T00000006435.

N6-L-threonylcarbamoyladenosine37-modified tRNA biosynthesis
- ATP + hydrogencarbonate + L-threonine => diphosphate + H2O + L-threonylcarbamoyladenylate in the CCO-CYTOSOL. no name ENZRXN0-7983, encoded by PENSP3T00000005777.

allantoin degradation IV (anaerobic)
- NAD(P)+ + S-ureidoglycolate => oxalurate + NAD(P)H + H+ in the CCO-CYTOSOL. no name ENZRXN-14402, encoded by PENSP3T00000009018.
- oxalurate + phosphate => carbamoyl phosphate + oxamate in the CCO-CYTOSOL. no name ENZRXN-14403, encoded by PENSP3T00000007871.

(+)-camphor degradation
- [(1R)-2,2,3-trimethyl-5-oxocyclopent-3-enyl]acetyl-CoA + H+ + oxygen + NADPH => H2O + NADP+ + [(2R)-3,3,4-trimethyl-6-oxo-3,6-dihydro-1H-pyran-2-yl]acetyl-CoA in the CCO-CYTOSOL. no name ENZRXN-3190, encoded by PENSP3T00000006681 or PENSP3T00000007663.

methylsalicylate degradation
- NADH + oxygen + 4-methylsalicylate + 2 H+ => CO2 + 4-methylcatechol + H2O + NAD+ in the CCO-CYTOSOL. 4-methylsalicylate hydroxylase, encoded by PENSP3T00000005046.
- 2 H+ + oxygen + NADH + 5-methylsalicylate => NAD+ + CO2 + H2O + 4-methylcatechol in the CCO-CYTOSOL. 5-methylsalicylate hydroxylase, encoded by PENSP3T00000005046.

anhydromuropeptides recycling I
- H2O + N-acetyl-beta-muramate 6-phosphate => N-acetyl-D-glucosamine 6-phosphate + (R)-lactate in the CCO-CYTOSOL. no name ENZRXN0-5921, encoded by PENSP3T00000008929.

glycogen biosynthesis II (from UDP-D-Glucose)
- a + UDP-alpha-D-glucose => an alpha-D-glucosyl-[glycogenin] + H+ + UDP in the CCO-OUT. no name ENZRXN-12145, encoded by PENSP3T00000008589.
- an alpha-D-glucosyl-[glycogenin] + UDP-alpha-D-glucose => H+ + UDP + (1,4-alpha-D-glucosyl)n-glucosyl glucogenin in the CCO-CYTOSOL. no name ENZRXN-12155, encoded by PENSP3T00000008589.

pyridoxal 5'-phosphate salvage II (plants)
- pyridoxine + NADP+ <=> H+ + NADPH + pyridoxal in the CCO-CYTOSOL. no name ENZRXN3O-11284, encoded by PENSP3T00000011865.

8-O-methylfusarubin biosynthesis
- pentadecane-2,4,6,8,10,12,14-heptonyl-[acp] + NAD(P)H + H+ => NAD(P)+ + 6-O-demethylfusarubinaldehyde + 2 H2O + a holo-[acyl-carrier protein] in the CCO-CYTOSOL. no name ENZRXN-24052, encoded by PENSP3T00000002348.
- a holo-[acyl-carrier protein] + acetyl-CoA + 6 H+ + 6 malonyl-CoA => 7 CoA + 6 CO2 + pentadecane-2,4,6,8,10,12,14-heptonyl-[acp] in the CCO-CYTOSOL. no name ENZRXN-24032, encoded by PENSP3T00000002348.

UDP-alpha-D-glucuronate biosynthesis (from myo-inositol)
- oxygen + myo-inositol => D-glucopyranuronate + H2O + H+ in the CCO-CYTOSOL. no name ENZRXN-11508, encoded by PENSP3T00000004237.

Limonene and pinene degradation
- NAD+ + perillyl aldehyde + H2O <=> 2 H+ + perillate + NADH in the CCO-CYTOSOL. perillyl aldehyde dehydrogenase, encoded by PENSP3T00000001982 or PENSP3T00000002024.

superpathway of betalain biosynthesis
- S-adenosyl-L-methionine + dopamine => 3-methoxytyramine + H+ + S-adenosyl-L-homocysteine in the CCO-CYTOSOL. no name ENZRXN6666-4125, encoded by PENSP3T00000008310.

bile acid biosynthesis, neutral pathway
- 3alpha,7alpha,12alpha-trihydroxy-24-oxo-5-beta-cholestanoyl CoA + CoA => choloyl-CoA + propanoyl-CoA in the CCO-CYTOSOL. no name ENZRXN-15816, encoded by PENSP3T00000001655 or PENSP3T00000004955.
- 3alpha,7alpha-dihydroxy-24-oxo-5beta-cholestanoyl CoA + CoA => propanoyl-CoA + chenodeoxycholoyl-CoA in the CCO-CYTOSOL. no name ENZRXN-15613, encoded by PENSP3T00000001655 or PENSP3T00000004955.

adenine and adenosine salvage VI
- adenosine + ATP => AMP + ADP + H+ in the CCO-CYTOSOL. no name ENZRXN-12208, encoded by PENSP3T00000002722.

purine nucleotides degradation II (aerobic)
- H+ + H2O + adenosine => inosine + ammonium in the CCO-CYTOSOL. no name ENZRXN-3161, encoded by PENSP3T00000008104.
- phosphate + inosine => alpha-D-ribose-1-phosphate + hypoxanthine in the CCO-CYTOSOL. no name INOPHOSPHOR-ENZRXN, encoded by PENSP3T00000002672.

glycogen biosynthesis III (from alpha-maltose 1-phosphate)
- alpha,alpha-trehalose 6-phosphate + H2O => alpha,alpha-trehalose + phosphate in the CCO-CYTOSOL. no name ENZRXN-889, encoded by (PENSP3T00000006296 or PENSP3T00000008703 or PENSP3T00000011013) and (PENSP3T00000006522) and (PENSP3T00000005479 or PENSP3T00000006308 or PENSP3T00000008469) and (PENSP3T00000008469).

molybdenum cofactor biosynthesis
- H2O + cyclic pyranopterin phosphate + 2 a thiocarboxylated => 2 a small subunit of molybdopterin synthase + 4 H+ + molybdopterin in the CCO-CYTOSOL. no name ENZRXN-13278, encoded by PENSP3T00000007775.

pterocarpan phytoalexins modification (maackiain, medicarpin, pisatin, phaseollin)
- oxygen + (-)-maackiain + NAD(P)H + H+ => NAD(P)+ + H2O + 1alpha-hydroxy-maackiain in the CCO-CYTOSOL. maackiain monooxygenase, encoded by PENSP3T00000007010.
- (-)-medicarpin + H+ + NAD(P)H + oxygen => H2O + 1alpha-hydroxy-medicarpin + NAD(P)+ in the CCO-CYTOSOL. medicarpin monooxygenase, encoded by PENSP3T00000007010.

2-nitrobenzoate degradation I
- H+ + aminocarboxymuconate semialdehyde => (2Z,4E)-2-amino-6-oxohexa-2,4-dienoate + CO2 in the CCO-CYTOSOL. no name ENZRXN-16791, encoded by PENSP3T00000011603.

pyrimidine deoxyribonucleotides de novo biosynthesis IV
- 2 H2O + dCTP => dUMP + diphosphate + ammonium in the CCO-CYTOSOL. no name ENZRXN-21387, no gene assigned.

Transport, mitochondrial membrane
- tetrahydropteroyl mono-L-glutamate [CCO-CYTOSOL] <=> tetrahydropteroyl mono-L-glutamate [CCO-MIT-LUM]. tetrahydrofolate mitochondrial permease, no gene assigned.

paxilline and diprenylpaxilline biosynthesis
- H+ + beta-10-hydroxy-12-demethyl-11,12-dehydropaspaline + oxygen + NADPH => 2 H2O + NADP+ + 13-desoxypaxilline in the CCO-CYTOSOL. beta-PC-M6 10-oxidase, encoded by PENSP3T00000010429.
- H+ + 13-desoxypaxilline + oxygen + NADPH => paxilline + H2O + NADP+ in the CCO-CYTOSOL. no name ENZRXN-22761, encoded by PENSP3T00000007556.

galactitol degradation
- ATP + D-tagatofuranose 6-phosphate => H+ + ADP + D-tagatofuranose 1,6-bisphosphate in the CCO-CYTOSOL. no name ENZRXN-22212, encoded by PENSP3T00000007483.
- D-tagatofuranose 1,6-bisphosphate => D-glyceraldehyde 3-phosphate + glycerone phosphate in the CCO-CYTOSOL. no name TAGAALDOL1-ENZRXN, encoded by PENSP3T00000008426.

L-cysteine biosynthesis III (from L-homocysteine)
- L-serine + L-homocysteine => H2O + L-cystathionine in the CCO-CYTOSOL. no name ENZRXN66-2502, encoded by PENSP3T00000001432 or PENSP3T00000002332.
- L-cystathionine => L-cysteine + H+ + (2Z)-2-aminobut-2-enoate in the CCO-CYTOSOL. no name ENZRXN-8804, encoded by PENSP3T00000007227.

myo-, chiro- and scyllo-inositol degradation
- scyllo-inositol + NAD+ <=> scyllo-inosose + H+ + NADH in the CCO-CYTOSOL. iolx, encoded by PENSP3T00000000921 or PENSP3T00000002954 or PENSP3T00000007234.

Aminobenzoate degradation
- 2 H+ + 4-aminobenzoate + NAD(P)H + oxygen => H2O + CO2 + NAD(P)+ + 4-aminophenol in the CCO-CYTOSOL. no name _4-AMINOBENZOATE-1-MONOOXYGENASE-RXN, encoded by PENSP3T00000005529.
- H2O + 4-nitrophenyl phosphate => 4-nitrophenol + H+ + phosphate in the CCO-PERI-BAC. no name ENZRXN-20851, encoded by PENSP3T00000004301.

icosapentaenoate biosynthesis V (8-desaturase, lower eukaryotes)
- malonyl-CoA + H+ + alpha-linolenoyl-CoA => CoA + 3-oxo-icosatrienoyl-CoA + CO2 in the CCO-CYTOSOL. no name ENZRXN-23329, encoded by PENSP3T00000010015.

arabidopyrone biosynthesis
- caffealdehyde + oxygen => (2E,4Z,6E)-5-formyl-2-hydroxy-8-oxoocta-2,4,6-trienoate + H+ in the CCO-CYTOSOL. no name ENZRXN-23988, encoded by PENSP3T00000004293.
- oxygen + caffealdehyde => H+ + (2E,4Z,5E)-2-hydroxy-7-oxo-(2-oxoethylidene)hepta-2,5-dienoate in the CCO-CYTOSOL. no name ENZRXN-23987, encoded by PENSP3T00000004293.

cyanate degradation
- H2O + CO2 => hydrogencarbonate + H+ in the CCO-CYTOSOL. no name ENZRXN-23538, no gene assigned.
- cyanate + hydrogencarbonate + H+ => carbamate + CO2 in the CCO-CYTOSOL. carbamate hydro-lyase, encoded by PENSP3T00000003646.

queuosine biosynthesis II (queuine salvage)
- queuine + a guanine34 in tRNA <=> a queuosine34 in tRNA + guanine in the CCO-CYTOSOL. no name QUEUOSINE-TRNA-RIBOSYLTRANSFERASE-RXN, encoded by PENSP3T00000002465.

thiazole biosynthesis III (eukaryotes)
- glycine + a [protein]-L-cysteine + NAD+ => 3 H2O + nicotinamide + 2-carboxylate-4-methyl-5-beta-(ethyl adenosine 5-diphosphate) thiazole + 2 H+ + a [protein]-2-aminoprop-2-enoate in the CCO-CYTOSOL. thiazole synthase (eucaryotic), encoded by PENSP3T00000005681.
- 2-carboxylate-4-methyl-5-beta-(ethyl adenosine 5-diphosphate) thiazole + H2O => H+ + AMP + CO2 + 4-methyl-5-(2-phosphooxyethyl)thiazole in the CCO-CYTOSOL. no name ENZRXNQT-12453, encoded by PENSP3T00000005681.

urea degradation II
- H2O + urea + 2 H+ => CO2 + 2 ammonium in the CCO-CYTOSOL. no name ENZRXN-1448, encoded by PENSP3T00000002087 or PENSP3T00000002378.

4-methyl-proline biosynthesis
- 2-oxoglutarate + oxygen + L-leucine => CO2 + 5-hydroxy-leucine + succinate in the CCO-CYTOSOL. L-leucine 5-hydroxylase, encoded by PENSP3T00000001937.
- oxygen + 2-oxoglutarate + 5-hydroxy-leucine => CO2 + 5,5-dihydroxy-leucine + succinate in the CCO-CYTOSOL. no name ENZRXN-23731, encoded by PENSP3T00000001937.

(R)- and (S)-3-hydroxybutanoate biosynthesis (engineered)
- (3R)-3-hydroxybutanoyl-CoA + H2O => H+ + (R)-3-hydroxybutanoate + CoA in the CCO-CYTOSOL. no name ENZRXN-23128, encoded by PENSP3T00000000157 or PENSP3T00000005409.
- (S)-3-hydroxybutanoyl-CoA + H2O => (S)-3-hydroxybutanoate + CoA + H+ in the CCO-CYTOSOL. no name ENZRXN-23127, encoded by PENSP3T00000000157 or PENSP3T00000005409.

cyanide detoxification I
- 2 H2O + H+ + 3-cyano-L-alanine => ammonium + L-aspartate in the CCO-CYTOSOL. no name ENZRXN-11719, encoded by PENSP3T00000007689.
- H+ + 3-cyano-L-alanine + H2O => L-asparagine in the CCO-CYTOSOL. no name ENZRXN-20790, encoded by PENSP3T00000007454.

fructose 2,6-bisphosphate biosynthesis
- beta-D-fructofuranose 6-phosphate + ATP => H+ + ADP + beta-D-fructose 2,6-bisphosphate in the CCO-CYTOSOL. no name ENZRXN66-768, encoded by PENSP3T00000003977.
- beta-D-fructose 2,6-bisphosphate + H2O => phosphate + beta-D-fructofuranose 6-phosphate in the CCO-CYTOSOL. no name ENZRXN66-178, encoded by PENSP3T00000005097.

cyanide detoxification II
- H2O + hydrogen cyanide => formamide in the CCO-CYTOSOL. no name ENZRXN-21048, encoded by PENSP3T00000005521.
- formamide + H2O => formate + ammonium in the CCO-CYTOSOL. no name ENZRXN-21049, encoded by PENSP3T00000009897.

mannitol cycle
- D-mannitol + NAD+ => H+ + keto-D-fructose + NADH in the CCO-CYTOSOL. no name ENZRXN-18621, encoded by PENSP3T00000003324.

myo-inositol biosynthesis
- D-glucopyranose 6-phosphate => 1D-myo-inositol 3-monophosphate in the CCO-CYTOSOL. no name ENZRXN-5201, encoded by PENSP3T00000003158.
- H2O + 1D-myo-inositol 3-monophosphate => phosphate + myo-inositol in the CCO-CYTOSOL. no name ENZRXN-5202, encoded by PENSP3T00000010350.

pyrimidine deoxyribonucleosides degradation
- 2'-deoxycytidine + H2O + H+ => 2'-deoxyuridine + ammonium in the CCO-CYTOSOL. no name ENZRXN66-337, encoded by PENSP3T00000005676.
- phosphate + thymidine <=> thymine + 2-deoxy-alpha-D-ribose 1-phosphate in the CCO-CYTOSOL. no name THYM-PHOSPH-ENZRXN, encoded by PENSP3T00000002672.

ppGpp biosynthesis
- H2O + pppGpp => phosphate + ppGpp + H+ in the CCO-CYTOSOL. no name PPPGPPHYDRO-ENZRXN, encoded by PENSP3T00000003045.

indole-3-acetate biosynthesis III (bacteria)
- H2O + indole-3-acetamide => indole-3-acetate + ammonium in the CCO-CYTOSOL. no name ENZRXN-16223, encoded by PENSP3T00000010579.

superpathway of pyrimidine deoxyribonucleotides de novo biosynthesis (E. coli)
- UDP + a reduced NrdH glutaredoxin-like protein => H2O + dUDP + an oxidized NrdH glutaredoxin-like protein in the CCO-CYTOSOL. no name ENZRXN-14791, encoded by PENSP3T00000002622.

L-arginine degradation I (arginase pathway)
- L-glutamate-5-semialdehyde + NAD+ + H2O => NADH + L-glutamate + 2 H+ in the CCO-CYTOSOL. no name PYRROLINECARBDEHYDROG-ENZRXN, encoded by PENSP3T00000005819.

fusaric acid biosynthesis
- a holo-[acyl-carrier protein] + 3 NADPH + 3 H+ + 3 acetyl-CoA => a triketide-[acp] + 3 CoA + CO2 + 3 NADP+ + H2O in the CCO-CYTOSOL. fusaric acid polyketide synthase, encoded by PENSP3T00000006593.

isopropylamine degradation
- isopropylamine + L-glutamate + ATP => phosphate + ADP + gamma-glutamyl-isopropylamide + H+ in the CCO-CYTOSOL. no name ENZRXN-14452, encoded by PENSP3T00000000508 or PENSP3T00000002715.

ethanol degradation I
- NAD+ + ethanol <=> NADH + acetaldehyde + H+ in the CCO-CYTOSOL. no name ALCOHOL-DEHYDROG-ENZRXN, encoded by PENSP3T00000008258 or PENSP3T00000010573 or PENSP3T00000011662.

L-asparagine biosynthesis II
- L-aspartate + ammonium + ATP => H+ + AMP + diphosphate + L-asparagine in the CCO-CYTOSOL. no name ENZRXN0-6318, encoded by PENSP3T00000010645.

palmitoleate biosynthesis I (from (5Z)-dodec-5-enoate)
- NADH + a trans-Delta3-cis-Delta7-tetradecenoyl-[acp] + H+ => NAD+ + a cis-Delta7-tetradecenoyl-[acp] in the CCO-CYTOSOL. no name ENZRXN-16658, encoded by PENSP3T00000001418.

D-glucuronate degradation II
- D-glucaro-1,4-lactone => H+ + 5-dehydro-4-deoxy-D-glucarate in the CCO-CYTOSOL. no name ENZRXN-23159, encoded by PENSP3T00000008781.

dehydroscoulerine biosynthesis
- H+ + (S)-scoulerine + oxygen + an oxidized electron acceptor => hydrogen peroxide + a reduced electron acceptor + dehydroscoulerine in the CCO-CYTOSOL. reticuline oxidase, encoded by PENSP3T00000009002.

L-methionine biosynthesis I
- L-homocysteine + N5-methyl--tetrahydropteroyl tri-L-glutamate => L-methionine + tetrahydropteroyl tri-L-glutamate in the CCO-CYTOSOL. no name ENZRXN-703, encoded by PENSP3T00000009433.
- O-succinyl-L-homoserine + L-cysteine <=> H+ + L-cystathionine + succinate in the CCO-CYTOSOL. no name O-SUCCHOMOSERLYASE-ENZRXN, encoded by PENSP3T00000011311.

rutin degradation (plants)
- rutin + H2O => beta-L-rhamnopyranose + quercetin-3-glucoside + H+ in the CCO-CYTOSOL. rutin rhamnosidase, encoded by PENSP3T00000010224.

uracil degradation III
- H2O + (Z)-3-ureidoacrylate peracid => carbamate + H+ + (Z)-3-peroxyaminoacrylate in the CCO-CYTOSOL. peroxyureidoacrylate/ureidoacrylate amidohydrolase, encoded by PENSP3T00000011629.

pyruvate fermentation to butanoate
- (S)-3-hydroxybutanoyl-CoA + NAD+ <=> acetoacetyl-CoA + H+ + NADH in the CCO-CYTOSOL. no name ENZRXN-14680, encoded by PENSP3T00000001137.
- (S)-3-hydroxybutanoyl-CoA <=> H2O + crotonyl-CoA in the CCO-CYTOSOL. (S)-3-hydroxybutanoyl-CoA dehydrogenase, encoded by PENSP3T00000007183.

taurine degradation I
- pyruvate + taurine => L-alanine + sulfoacetaldehyde in the CCO-CYTOSOL. no name ENZRXN-3743, encoded by PENSP3T00000002016.

(3S)-diazinane-3-carboxylate biosynthesis
- NAD(P)H + oxygen + L-ornithine => N5-hydroxy-L-ornithine + H2O + NAD(P)+ in the CCO-CYTOSOL. no name ENZRXN-20977, encoded by PENSP3T00000009815.

alpha-cyclopiazonate detoxification
- alpha-cyclopiazonate + oxygen + H+ + NAD(P)H => NAD(P)+ + 2-oxocyclopiazonate + H2O in the CCO-CYTOSOL. no name ENZRXN-23126, encoded by PENSP3T00000004443 or PENSP3T00000004738 or PENSP3T00000005816.

heterolactic fermentation
- phosphate + D-xylulose 5-phosphate => acetyl phosphate + H2O + D-glyceraldehyde 3-phosphate in the CCO-CYTOSOL. no name ENZRXN-13924, encoded by PENSP3T00000000583.
- NAD(P)+ + D-gluconate 6-phosphate => NAD(P)H + D-ribulose 5-phosphate + CO2 in the CCO-CYTOSOL. phosphogluconate dehydrogenase [NAD(P)+-dependent, decarboxylating], encoded by PENSP3T00000010434.

NAD phosphorylation and dephosphorylation
- NAD+ + ATP => H+ + ADP + NADP+ in the CCO-CYTOSOL. no name ENZRXN3O-11095, encoded by PENSP3T00000002252 or PENSP3T00000005366.
- H+ [CCO-PERI-BAC] + NADP+ [CCO-CYTOSOL] + NADH [CCO-CYTOSOL] => H+ [CCO-CYTOSOL] + NAD+ [CCO-CYTOSOL] + NADPH [CCO-CYTOSOL]. no name PYRNUTRANSHYDROGEN-ENZRXN, encoded by PENSP3T00000005748.

lactose degradation III
- lactose + H2O => D-glucopyranose + beta-D-galactose in the CCO-CYTOSOL. beta-galactosidase, encoded by PENSP3T00000001642 or PENSP3T00000005921.

Sesquiterpenoid and triterpenoid biosynthesis
- (2E,6E)-farnesyl diphosphate => aristolochene + diphosphate in the CCO-CYTOSOL. no name ENZRXN-19103, encoded by PENSP3T00000011651.

thioredoxin pathway
- an oxidized thioredoxin + H+ + NADPH => a reduced thioredoxin + NADP+ in the CCO-CYTOSOL. no name ENZRXN-17184, encoded by PENSP3T00000004531.

glycerol-3-phosphate shuttle
- NADH + glycerone phosphate + H+ => sn-glycerol 3-phosphate + NAD+ in the CCO-CYTOSOL. no name ENZRXN-17576, encoded by PENSP3T00000001268 or PENSP3T00000002781 or PENSP3T00000005531.

D-arabinose degradation II
- D-ribulose + ATP => D-ribulose 5-phosphate + ADP + H+ in the CCO-CYTOSOL. no name ENZRXN-12865, encoded by PENSP3T00000000108.

betalamic acid biosynthesis
- L-dopa + oxygen => H+ + 4,5-seco-dopa in the CCO-CYTOSOL. no name ENZRXN0-8311, encoded by PENSP3T00000004293.

melibiose degradation
- H2O + melibiose => D-galactopyranose + D-glucopyranose in the CCO-CYTOSOL. alpha-D-galactoside galactohydrolase, encoded by PENSP3T00000006902.

caffeine degradation III (bacteria, via demethylation)
- H2O + xanthine + oxygen => hydrogen peroxide + urate in the CCO-CYTOSOL. no name ENZRXN-17004, encoded by PENSP3T00000005159.

mixed acid fermentation
- NADP+ + D-threo-isocitrate <=> CO2 + 2-oxoglutarate + NADPH in the CCO-CYTOSOL. no name ENZRXN66-685, encoded by PENSP3T00000005678.
- acetyl-CoA + oxaloacetate + Water mitochondrion => citrate + CoA + H+ in the CCO-MIT-LUM. no name, no gene assigned.

D-serine metabolism
- D-serine => H2O + 2-aminoprop-2-enoate + H+ in the CCO-CYTOSOL. no name DSERDEAM-ENZRXN, encoded by PENSP3T00000001605.

phospholipid remodeling (phosphatidylethanolamine, yeast)
- 1-18:1-2-lysophosphatidylethanolamine + H2O => H+ + sn-glycero-3-phosphoethanolamine + oleate in the CCO-CYTOSOL. no name ENZRXN-22409, encoded by PENSP3T00000005131.
- sn-glycero-3-phosphoethanolamine + H2O => ethanolamine + sn-glycerol 3-phosphate + H+ in the CCO-CYTOSOL. glycerophosphorylethanolamine phosphodiesterase, encoded by PENSP3T00000011672.

Nitrogen metabolism
- carbonic acid <=> H2O + CO2 in the CCO-CYTOSOL. no name ENZRXN0-3041, encoded by PENSP3T00000010860.

sphingosine and sphingosine-1-phosphate metabolism
- H2O + (2E)-hexadecenal + NAD+ <=> 2 H+ + (2E)-hexadecenoate + NADH in the CCO-CYTOSOL. no name ENZRXN-23857, encoded by PENSP3T00000009806.
- H+ + trans-hexadec-2-enoyl-CoA + NADPH => palmitoyl-CoA + NADP+ in the CCO-CYTOSOL. no name RXN-14194, encoded by PENSP3T00000001223.

C20 prostanoid biosynthesis
- prostaglandin F2alpha + NADP+ <=> H+ + NADPH + prostaglandin D2 in the CCO-CYTOSOL. no name ENZRXN66-1508, encoded by PENSP3T00000004421.

adenine and adenosine salvage I
- adenosine + phosphate <=> alpha-D-ribose-1-phosphate + adenine in the CCO-CYTOSOL. no name ADENPHOSPHOR-ENZRXN, encoded by PENSP3T00000002672.
- 5-phospho-alpha-D-ribose 1-diphosphate + adenine => AMP + diphosphate in the CCO-CYTOSOL. no name ENZRXN3O-1487, encoded by PENSP3T00000012093.

methylglyoxal degradation VI
- H2O + (R)-lactaldehyde + NAD+ => (R)-lactate + NADH + 2 H+ in the CCO-CYTOSOL. no name LACTALDEHYDE-OXI-RXN, encoded by PENSP3T00000002660 or PENSP3T00000003596 or PENSP3T00000003832 or PENSP3T00000004362 or PENSP3T00000005218 or PENSP3T00000006216 or PENSP3T00000008556 or PENSP3T00000010071 or PENSP3T00000010566 or PENSP3T00000011904.
- (R)-lactate + 2 an oxidized c-type cytochrome => 2 H+ + 2 a reduced c-type cytochrome + pyruvate in the CCO-CYTOSOL. no name ENZRXN-13733, encoded by PENSP3T00000002185 or PENSP3T00000003488 or PENSP3T00000005181.

L-asparagine degradation III (mammalian)
- 2-oxoglutarate + L-aspartate <=> oxaloacetate + L-glutamate in the CCO-CYTOSOL. no name ENZRXN-13124, encoded by PENSP3T00000004455 or PENSP3T00000009597.

superpathway of unsaturated fatty acids biosynthesis (E. coli)
- H+ + a (3E,5Z)-dodeca-3,5-dienoyl-[acp] + NADH => a (5Z)-dodec-5-enoyl-[acp] + NAD+ in the CCO-CYTOSOL. no name ENZRXN0-2882, encoded by PENSP3T00000001418.

xanthine and xanthosine salvage
- 5-phospho-alpha-D-ribose 1-diphosphate + xanthine => XMP + diphosphate in the CCO-CYTOSOL. no name XANPRIBOSYLTRAN-ENZRXN, encoded by PENSP3T00000000571.

dechlorogriseofulvin biosynthesis
- dechloro-dehydrogriseofulvin + NADPH + H+ => NADP+ + dechlorogriseofulvin in the CCO-CYTOSOL. dechloro-dehydrogriseofulvin dehydrogenase, encoded by PENSP3T00000006149 or PENSP3T00000007581.
- oxygen + NADPH + griseophenone C + H+ => NADP+ + desmethyl-dehydro-dechlorogriseofulvin + 2 H2O in the CCO-CYTOSOL. desmethyl-dehydro-dechlorogriseofulvin synthase, encoded by PENSP3T00000012068.

L-arginine degradation VII (arginase 3 pathway)
- L-arginine + H2O => L-ornithine + urea in the CCO-CYTOSOL. no name ENZRXN-16766, encoded by PENSP3T00000008267.

L-ascorbate biosynthesis IV
- H2O + L-gulono-1,4-lactone => H+ + L-gulonate in the CCO-CYTOSOL. no name ENZRXN3DJ-35469, encoded by PENSP3T00000001918.

TCA cycle IV (2-oxoglutarate decarboxylase)
- D-threo-isocitrate => succinate + glyoxylate in the CCO-CYTOSOL. no name ISOCITLYASE-ENZRXN, encoded by PENSP3T00000005001.

L-citrulline biosynthesis
- an electron-transfer quinone [CCO-PM-BAC-NEG] + L-proline [CCO-CYTOSOL] => H+ [CCO-CYTOSOL] + (S)-1-pyrroline-5-carboxylate [CCO-CYTOSOL] + an electron-transfer quinol [CCO-PM-BAC-NEG]. no name ENZRXN-10941, encoded by PENSP3T00000009331.
- H2O + L-glutamine => ammonium + L-glutamate in the CCO-CYTOSOL. no name ENZRXN0-2802, encoded by PENSP3T00000005264.

glycerol degradation V
- NAD+ + glycerol => H+ + dihydroxyacetone + NADH in the CCO-CYTOSOL. no name ENZRXN-4641, encoded by PENSP3T00000000797 or PENSP3T00000007433.

superpathway of coenzyme A biosynthesis I (bacteria)
- H+ + L-aspartate <=> CO2 + beta-alanine in the CCO-CYTOSOL. no name ENZRXN0-4281, no gene assigned.

pseudouridine degradation
- pseudouridine 5'-phosphate + H2O => D-ribofuranose 5-phosphate + uracil in the CCO-CYTOSOL. no name ENZRXN-15338, encoded by PENSP3T00000009062 or PENSP3T00000005815.

3-hydroxypropanoate cycle
- NADPH + 3-oxopropanoate + H+ => NADP+ + 3-hydroxypropanoate in the CCO-CYTOSOL. no name ENZRXN-14496, encoded by PENSP3T00000005931.
- succinyl-CoA + (S)-malate => (S)-malyl-CoA + succinate in the CCO-CYTOSOL. no name ENZRXN-14491, encoded by (PENSP3T00000004483) and (PENSP3T00000004483 or PENSP3T00000002070).

superpathway of NAD biosynthesis in eukaryotes
- ATP + nicotinate + H2O + 5-phospho-alpha-D-ribose 1-diphosphate => diphosphate + ADP + phosphate + beta-nicotinate D-ribonucleotide in the CCO-CYTOSOL. no name NICOTINATEPRIBOSYLTRANS-ENZRXN, encoded by PENSP3T00000007435.
- H+ + beta-nicotinamide D-ribonucleotide + ATP => NAD+ + diphosphate in the CCO-CYTOSOL. no name ENZRXN0-279, encoded by PENSP3T00000002486.

Arachidonic acid metabolism
- arachidonate + oxygen => (8S)-HPETE in the CCO-CYTOSOL. no name ARACHIDONATE-8-LIPOXYGENASE-RXN, encoded by PENSP3T00000005542.

L-alanine biosynthesis I
- L-valine + 2-oxoglutarate <=> 3-methyl-2-oxobutanoate + L-glutamate in the CCO-CYTOSOL. no name ENZRXN-12069, encoded by PENSP3T00000000467 or PENSP3T00000007292.

oleate beta-oxidation (thioesterase-dependent, yeast)
- (2E,5Z)-tetradecenoyl-CoA => 3-trans,5-cis-tetradecadienoyl-CoA in the CCO-CYTOSOL. no name ENOYL-COA-DELTA-ISOM-ENZRXN, encoded by PENSP3T00000011132.

L-tryptophan degradation XI (mammalian, via kynurenine)
- 2-oxoglutarate + L-kynurenine <=> 4-(2-aminophenyl)-2,4-dioxobutanoate + L-glutamate in the CCO-CYTOSOL. no name ENZRXN66-5319, encoded by PENSP3T00000009597.

solasodine glycosylation
- a sterol + UDP-alpha-D-glucose => H+ + a sterol 3-beta-D-glucoside + UDP in the CCO-CYTOSOL. no name ENZRXN-18691, encoded by PENSP3T00000009669.
- UDP-alpha-D-glucose + solasodine => solasodine 3-O-beta-D-glucoside + H+ + UDP in the CCO-CYTOSOL. UDP-glucose:sterol 3-O-beta-D-glucosyltransferase, encoded by PENSP3T00000001328 or PENSP3T00000003456 or PENSP3T00000004309 or PENSP3T00000004546 or PENSP3T00000011133.

thiocoraline biosynthesis
- L-cysteine + 2 ATP + a non-ribosomal peptide synthase + 3-hydroxyquinaldyl-[acyl-carrier protein] + glycine => 2 H+ + 2 AMP + a holo-[acyl-carrier protein] + 3-hydroxyquinaldyl-D-cysteinyl-glycyl-[non-ribosomal peptide synthase] + 2 diphosphate in the CCO-CYTOSOL. no name ENZRXN-24336, encoded by PENSP3T00000008992.

L-threonine degradation III (to methylglyoxal)
- H2O + aminoacetone + oxygen => ammonium + methylglyoxal + hydrogen peroxide in the CCO-CYTOSOL. no name AMACETOXID-ENZRXN, encoded by PENSP3T00000002846 or PENSP3T00000004434 or PENSP3T00000005396 or PENSP3T00000006742.

heme b biosynthesis II (anaerobic)
- 4 H+ + uroporphyrinogen-III => coproporphyrinogen III + 4 CO2 in the CCO-CYTOSOL. no name ENZRXN-12205, encoded by PENSP3T00000000266.

L-phenylalanine degradation III
- H+ + NADH + phenylacetaldehyde => NAD+ + 2-phenylethanol in the CCO-CYTOSOL. no name ENZRXN3O-183, encoded by PENSP3T00000004830 or PENSP3T00000009861.

icosapentaenoate biosynthesis VI (fungi)
- 2 H+ + oxygen + 2 a ferrocytochrome b5 + a [glycerolipid]-arachidonate => a [glycerolipid]-icosapentaenoate + 2 a ferricytochrome b5 + 2 H2O in the CCO-CYTOSOL. arachidonate Delta17 desaturase, encoded by PENSP3T00000005858 or PENSP3T00000006973.

aminopropanol phosphate biosynthesis II
- L-threonine + NAD+ => NADH + L-2-amino-3-oxobutanoate + H+ in the CCO-CYTOSOL. no name THREODEHYD-ENZRXN, encoded by PENSP3T00000000779.

Glycerolipid metabolism
- glycerol + NADP+ <=> D-glyceraldehyde + H+ + NADPH in the CCO-CYTOSOL. no name ENZRXN-22131, encoded by PENSP3T00000006648.
- glycerol + NADP+ <=> dihydroxyacetone + NADPH + H+ in the CCO-CYTOSOL. no name GLYCEROL-2-DEHYDROGENASE-NADP+-RXN, encoded by PENSP3T00000009538.

very long chain fatty acid biosynthesis I
- a very-long-chain trans-2,3-dehydroacyl-CoA + NADPH + H+ => NADP+ + a very-long-chain 2,3,4-saturated fatty acyl CoA in the CCO-CYTOSOL. no name ENZRXN-20298, encoded by PENSP3T00000002420.

gallate degradation II
- (1E)-4-oxobut-1-ene-1,2,4-tricarboxylate <=> (1E,3E)-4-hydroxybuta-1,3-diene-1,2,4-tricarboxylate in the CCO-CYTOSOL. no name ENZRXN-18372, encoded by PENSP3T00000001215 or PENSP3T00000007822.

Lysine degradation
- NAD+ + (S)-2-amino-6-oxohexanoate + H2O <=> 2 H+ + NADH + L-2-aminoadipate in the CCO-CYTOSOL. no name ALLYSINE-DEHYDROG-RXN, no gene assigned.

Citrate cycle (TCA cycle)
- NADP+ + D-threo-isocitrate <=> oxalosuccinate + H+ + NADPH in the CCO-CYTOSOL. isocitrate dehydrogenase (NADP+), encoded by PENSP3T00000005678.
- oxalosuccinate + H+ <=> CO2 + 2-oxoglutarate in the CCO-CYTOSOL. NADP-specific isocitrate dehydrogenase, encoded by PENSP3T00000005678.

suberin monomers biosynthesis
- ATP + ferulate + CoA => diphosphate + feruloyl-CoA + AMP in the CCO-CYTOSOL. no name ENZRXN-16952, encoded by PENSP3T00000002800.
- L-phenylalanine => ammonium + trans-cinnamate in the CCO-CYTOSOL. no name ENZRXN-20074, encoded by PENSP3T00000003001.

nucleoside and nucleotide degradation (archaea)
- ATP + cytidine => H+ + ADP + CMP in the CCO-CYTOSOL. no name ENZRXN-21368, encoded by PENSP3T00000006050.
- guanosine + phosphate => alpha-D-ribose-1-phosphate + guanine in the CCO-CYTOSOL. no name ENZRXN-15806, encoded by PENSP3T00000002672.

4-toluenecarboxylate degradation
- NAD+ + 4-carboxybenzyl alcohol => NADH + H+ + 4-carboxybenzaldehyde in the CCO-CYTOSOL. no name ENZRXN-2141, encoded by PENSP3T00000009615.

Arginine and proline metabolism
- 2-oxoglutarate + oxygen + L-proline => succinate + trans-4-hydroxy-L-proline + CO2 in the CCO-CYTOSOL. proline,2-oxoglutarate-4-dioxygenase (cis-4-hydroxy-L-proline), encoded by PENSP3T00000008457.

dissimilatory sulfate reduction I (to hydrogen sufide))
- H+ + sulfate + ATP <=> adenosine 5'-phosphosulfate + diphosphate in the CCO-CYTOSOL. no name ENZRXN-13108, encoded by PENSP3T00000007848.

glycine biosynthesis IV
- L-threonine => glycine + acetaldehyde in the CCO-CYTOSOL. no name ENZRXN-13666, encoded by PENSP3T00000004721 or PENSP3T00000011270.

NAD/NADH phosphorylation and dephosphorylation
- NADH + ATP => NADPH + ADP + H+ in the CCO-CYTOSOL. no name ENZRXN3O-11309, encoded by PENSP3T00000002252 or PENSP3T00000005366.
- NADPH + NAD+ => NADH + NADP+ in the CCO-CYTOSOL. no name UDHA-ENZRXN, encoded by PENSP3T00000005748.

glycine biosynthesis II
- a tetrahydrofolate + a [glycine-cleavage complex H protein] N6-aminomethyldihydrolipoyl-L-lysine <=> ammonium + a [glycine-cleavage complex H protein] N6-dihydrolipoyl-L-lysine + a 5,10-methylene-tetrahydrofolate in the CCO-CYTOSOL. no name ENZRXN-13782, encoded by PENSP3T00000010980.

cellulose and hemicellulose degradation (cellulolosome)
- a feruloyl-polysaccharide + H2O => H+ + a polysaccharide + ferulate in the CCO-CYTOSOL. no name ENZRXN-18985, encoded by PENSP3T00000012140.

polyethylene terephthalate degradation
- ethylene terephthalate + H2O => ethylene glycol + terephthalate + H+ in the CCO-CYTOSOL. no name ENZRXN-24907, encoded by PENSP3T00000000632.

ammonia assimilation cycle III
- ATP + L-glutamate + ammonium => L-glutamine + phosphate + ADP + H+ in the CCO-CYTOSOL. type I glutamate--ammonia ligase, encoded by PENSP3T00000007847.
- H+ + 2-oxoglutarate + NADPH + L-glutamine => 2 L-glutamate + NADP+ in the CCO-CYTOSOL. no name GLUTAMATESYN-ENZRXN, encoded by PENSP3T00000002642.

anaerobic energy metabolism (invertebrates, cytosol)
- phosphoenolpyruvate + IDP + CO2 => oxaloacetate + ITP in the CCO-CYTOSOL. no name ENZRXN-22185, no gene assigned.

retinol biosynthesis
- H2O + an all-trans-retinyl ester => H+ + all-trans-retinol + a long-chain fatty acid in the CCO-CYTOSOL. all-trans retinyl-ester hydrolase, encoded by PENSP3T00000001093 or PENSP3T00000001782 or PENSP3T00000003854 or PENSP3T00000006242 or PENSP3T00000006370 or PENSP3T00000011819.
- all-trans-beta-carotene + oxygen => 2 all-trans-retinal in the CCO-CYTOSOL. no name ENZRXN-20391, encoded by PENSP3T00000005219.